Organism: Amycolatopsis rifamycinica. Proteins placed by automatic annotation (unreviewed entries).

Sub-pathway: selenocysteinyl-tRNA(Sec) from L-seryl-tRNA(Sec) (bacterial route)
Step 1 of 1: L-seryl-tRNA(Sec) selenium transferase (EC 2.9.1.1). Genes: selA (DV20_25125, A0A066U5Z9)
  L-seryl-tRNA(Sec) + selenophosphate + H(+) = L-selenocysteinyl-tRNA(Sec) + phosphate [RHEA:22728]

Pathway: selenocysteinyl-tRNA(Sec) biosynthesis (aminoacyl-trna biosynthesis) in Amycolatopsis rifamycinica.
